Organism: Solanum lycopersicum
Source: MapMan bin assignment (PLAZA 5.0)

Genes assigned to this bin (3):
- LOC101244106 (threonine--tRNA ligase, mitochondrial 1-like)
- LOC101249471 (threonine--tRNA ligase, chloroplastic/mitochondrial 2)
- LOC101257168 (threonine--tRNA ligase, mitochondrial 1)

MapMan bin: Protein biosynthesis > aminoacyl-tRNA synthetase activities > threonine-tRNA ligase
Identifier: 17.2.19
Parent bin: Protein biosynthesis > aminoacyl-tRNA synthetase activities
